Vancomycin resistance - Caldicellulosiruptor changbaiensis
KEGG pathway ccha01502
Organism: Caldicellulosiruptor changbaiensis (Prokaryotes > Bacteria > other Bacillota > Caldicellulosiruptor)
Projected from a reference pathway through KEGG orthologs, so not all of it need apply to this organism.
Class: Human Diseases > Drug resistance: antimicrobial

Genes
  ELD05_03970: D-alanine--D-alanine ligase [K01921; EC 6.3.2.4]
  alr (ELD05_01775): alanine racemase [K01775; EC 5.1.1.1]
  ELD05_09640: alanine racemase [K01775; EC 5.1.1.1]
  murF (ELD05_10285): UDP-N-acetylmuramoyl-tripeptide--D-alanyl-D-alanine ligase [K01929; EC 6.3.2.10]
  ELD05_10280: phospho-N-acetylmuramoyl-pentapeptide-transferase [K01000; EC 2.7.8.13]
  murG (ELD05_10265): undecaprenyldiphospho-muramoylpentapeptide beta-N-acetylglucosaminyltransferase [K02563; EC 2.4.1.227]
